Lipopolysaccharide biosynthesis in Ruegeria faecimaris

Class: Bacterial outer membrane biogenesis. Proteins placed by automatic annotation (unreviewed entries).

Member: 3-deoxy-8-phosphooctulonate synthase (EC 2.5.1.55). Genes: kdsA (SAMN06265380_10491, A0A521D094)
  D-arabinose 5-phosphate + phosphoenolpyruvate + H2O = 3-deoxy-alpha-D-manno-2-octulosonate-8-phosphate + phosphate [RHEA:14053]
